L-asparagine biosynthesis in Microcebus murinus

Class: Amino-acid biosynthesis. Proteins placed by automatic annotation (unreviewed entries).

Sub-pathway: L-asparagine from L-aspartate (L-Gln route)
Step 1 of 1: asparagine synthase (glutamine-hydrolyzing) (EC 6.3.5.4). Genes: ASNS (A0A8B7FTX1)
  L-aspartate + L-glutamine + ATP + H2O = L-asparagine + L-glutamate + AMP + diphosphate + H(+) [RHEA:12228]
